Pathway: Propanoate metabolism - Pandoraea pulmonicola
KEGG pathway ppul00640
Organism: Pandoraea pulmonicola (Prokaryotes > Bacteria > Betaproteobacteria > Pandoraea)
Projected from a reference pathway through KEGG orthologs, so not all of it need apply to this organism.
Class: Metabolism > Carbohydrate metabolism

[Methylcitrate cycle (module M00982, complete in this genome)]
(1) Oxaloacetate + Propanoyl-CoA <=> 2-Methylcitrate. 2-Methylcitrate + CoA <=> Propanoyl-CoA + Oxaloacetate + H2O (R00931, EC 2.3.3.5). Catalysed by 2-methylcitrate synthase: RO07_24290.
(2) 2-Methylcitrate => 2-Methyl-trans-aconitate. 2-Methylcitrate <=> 2-Methyl-trans-aconitate + H2O (R11263, EC 4.2.1.117). Catalysed by 2-methylcitrate dehydratase (2-methyl-trans-aconitate forming): RO07_24285.
(3) 2-Methyl-trans-aconitate <=> (Z)-But-2-ene-1,2,3-tricarboxylate (R11264, EC 5.3.3.-). Catalysed by 2-methylaconitate isomerase: RO07_24280.
  Alternative to steps 2-3: 2-Methylcitrate => (Z)-But-2-ene-1,2,3-tricarboxylate. 2-Methylcitrate <=> (Z)-But-2-ene-1,2,3-tricarboxylate + H2O (R04424, EC 4.2.1.79). Catalysed by 2-methylcitrate dehydratase: RO07_24275.
(4) (Z)-But-2-ene-1,2,3-tricarboxylate <=> (2S,3R)-3-Hydroxybutane-1,2,3-tricarboxylate. (2S,3R)-3-Hydroxybutane-1,2,3-tricarboxylate <=> (Z)-But-2-ene-1,2,3-tricarboxylate + H2O (R04425, EC 4.2.1.99). Catalysed by aconitate hydratase 2 / 2-methylisocitrate dehydratase: RO07_23945.
(5) (2S,3R)-3-Hydroxybutane-1,2,3-tricarboxylate <=> Succinate. (2S,3R)-3-Hydroxybutane-1,2,3-tricarboxylate <=> Pyruvate + Succinate (R00409, EC 4.1.3.30). Catalysed by methylisocitrate lyase: RO07_24295.
(6) Succinate => Fumarate. Quinone + Succinate <=> Hydroquinone + Fumarate (R02164, EC 1.3.5.1). Catalysed by succinate dehydrogenase flavoprotein subunit: RO07_01460, RO07_18195; succinate dehydrogenase iron-sulfur subunit: RO07_18200; succinate dehydrogenase cytochrome b subunit: RO07_01470, RO07_18185; succinate dehydrogenase membrane anchor subunit: RO07_18190.
(7) Fumarate => (S)-Malate. (S)-Malate <=> Fumarate + H2O (R01082, EC 4.2.1.2). Catalysed by fumarate hydratase, class I: RO07_13130; fumarate hydratase, class II: RO07_08320.
(8) (S)-Malate => Oxaloacetate. (S)-Malate + NAD+ <=> Oxaloacetate + NADH + H+ (R00342, EC 1.1.1.37). Catalysed by malate dehydrogenase: RO07_18175.

[Further reactions]
  Propenoyl-CoA <=> 3-Hydroxypropionyl-CoA. 3-Hydroxypropionyl-CoA <=> Propenoyl-CoA + H2O (R03045, EC 4.2.1.17). Catalysed by enoyl-CoA hydratase: RO07_05720.
  3-Oxopropanoate => Acetyl-CoA. 3-Oxopropanoate + CoA + NAD+ <=> Acetyl-CoA + CO2 + NADH + H+ (R00705, EC 1.2.1.18, 1.2.1.27). Catalysed by malonate-semialdehyde dehydrogenase (acetylating) / methylmalonate-semialdehyde dehydrogenase: RO07_08310, RO07_04600, RO07_09870.
  3-Oxopropanoate => Acetyl-CoA. 3-Oxopropanoate + CoA + NADP+ <=> Acetyl-CoA + CO2 + NADPH + H+ (R00706, EC 1.2.1.18). Catalysed by malonate-semialdehyde dehydrogenase (acetylating) / methylmalonate-semialdehyde dehydrogenase: RO07_08310, RO07_04600, RO07_09870.
  Propanoyl-CoA <=> Propionyladenylate. Propionyladenylate + CoA <=> AMP + Propanoyl-CoA (R00926, EC 6.2.1.1, 6.2.1.17). Catalysed by acetyl-CoA synthetase: RO07_13145, RO07_23865, RO07_16390, RO07_23175; propionyl-CoA synthetase: RO07_00280.
  Propionyladenylate <=> Propanoate. ATP + Propanoate <=> Diphosphate + Propionyladenylate (R01354, EC 6.2.1.1, 6.2.1.17). Catalysed by acetyl-CoA synthetase: RO07_13145, RO07_23865, RO07_16390, RO07_23175; propionyl-CoA synthetase: RO07_00280.
  Propanoyl phosphate <=> Propanoyl-CoA. Propanoyl-CoA + Orthophosphate <=> Propanoyl phosphate + CoA (R00921, EC 2.3.1.8). Catalysed by phosphate acetyltransferase: RO07_12130.
  Enzyme N6-(dihydrolipoyl)lysine => Enzyme N6-(lipoyl)lysine. Enzyme N6-(dihydrolipoyl)lysine + NAD+ <=> Enzyme N6-(lipoyl)lysine + NADH + H+ (R07618, EC 1.8.1.4). Catalysed by dihydrolipoyl dehydrogenase: RO07_18760, RO07_23105.
  3-Oxopropanoate <=> beta-Alanine. L-Alanine + 3-Oxopropanoate <=> Pyruvate + beta-Alanine (R00907, EC 2.6.1.18). Catalysed by beta-alanine--pyruvate transaminase: RO07_09865.
  Acetyl-CoA => Malonyl-CoA. ATP + Acetyl-CoA + HCO3- <=> ADP + Orthophosphate + Malonyl-CoA (R00742, EC 6.4.1.2). Catalysed by acetyl-CoA carboxylase, biotin carboxylase subunit: RO07_05385; acetyl-CoA carboxylase carboxyl transferase subunit alpha: RO07_18425; acetyl-CoA carboxylase carboxyl transferase subunit beta: RO07_18270; acetyl-CoA carboxylase biotin carboxyl carrier protein: RO07_05380.
  Malonyl-CoA => Acetyl-CoA. Malonyl-CoA <=> Acetyl-CoA + CO2 (R00233, EC 4.1.1.9). Catalysed by malonyl-CoA decarboxylase: RO07_15020.
  (S)-Methylmalonate semialdehyde => Propanoyl-CoA. (S)-Methylmalonate semialdehyde + CoA + NAD+ <=> Propanoyl-CoA + CO2 + NADH + H+ (R00935, EC 1.2.1.27). Catalysed by malonate-semialdehyde dehydrogenase (acetylating) / methylmalonate-semialdehyde dehydrogenase: RO07_08310, RO07_04600, RO07_09870.
  Succinate <=> Succinyl-CoA. ATP + Succinate + CoA <=> ADP + Orthophosphate + Succinyl-CoA (R00405, EC 6.2.1.5). Catalysed by succinyl-CoA synthetase alpha subunit: RO07_04880; succinyl-CoA synthetase beta subunit: RO07_04885.
  2-Hydroxybutanoic acid <=> 2-Oxobutanoate. 2-Hydroxybutanoic acid + NAD+ <=> 2-Oxobutanoate + NADH + H+ (R01000, EC 1.1.1.27). Catalysed by L-lactate dehydrogenase: RO07_20355.
  Glycerone phosphate => Methylglyoxal. Glycerone phosphate <=> Methylglyoxal + Orthophosphate (R01016, EC 4.2.3.3). Catalysed by methylglyoxal synthase: RO07_02595.

[Modules complete in this genome]
  Methylcitrate cycle (M00982)
